CDP-diacylglycerol biosynthesis in Streptococcus pyogenes serotype M1

Class: Phospholipid metabolism. Proteins placed by automatic annotation (unreviewed entries).

Sub-pathway: CDP-diacylglycerol from sn-glycerol 3-phosphate
Step 3 of 3: phosphatidate cytidylyltransferase (EC 2.7.7.41). Genes: cdsA (SPy_1964, Q99XY2)
  a 1,2-diacyl-sn-glycero-3-phosphate + CTP + H(+) = a CDP-1,2-diacyl-sn-glycerol + diphosphate [RHEA:16229]
